PpGpp biosynthesis in Mycobacterium attenuatum

Class: Purine metabolism. Proteins placed by automatic annotation (unreviewed entries).

Sub-pathway: ppGpp from GTP
Step 1 of 2: GTP diphosphokinase (EC 2.7.6.5). Genes: relA (LAUMK136_02168, A0A498PYK5)
  GTP + ATP = guanosine 3'-diphosphate 5'-triphosphate + AMP [RHEA:22088]
